AMP biosynthesis via salvage pathway in Paenibacillus sabinae T27

Class: Purine metabolism. Proteins placed by automatic annotation (unreviewed entries).

Sub-pathway: AMP from ADP
Step 1 of 1: adenylate kinase (EC 2.7.4.3). Genes: adk (PSAB_21550, X5A5Y1)
  AMP + ATP = 2 ADP [RHEA:12973]

Sub-pathway: AMP from adenine
Step 1 of 1: adenine phosphoribosyltransferase (EC 2.4.2.7). Genes: apt (PSAB_18135, X4ZG65)
  AMP + diphosphate = 5-phospho-alpha-D-ribose 1-diphosphate + adenine [RHEA:16609]
